Organism: Desulfomonile tiedjei DSM 6799. Proteins placed by automatic annotation (unreviewed entries).

Sub-pathway: 5-aminolevulinate from L-glutamyl-tRNA(Glu)
Step 1 of 2: glutamyl-tRNA reductase (EC 1.2.1.70). Genes: hemA (Desti_2596, I4C6T5)
  (S)-4-amino-5-oxopentanoate + tRNA(Glu) + NADP(+) = L-glutamyl-tRNA(Glu) + NADPH + H(+) [RHEA:12344]
Step 2 of 2: glutamate-1-semialdehyde 2,1-aminomutase (EC 5.4.3.8). Genes: hemL (Desti_3747, I4CA00)
  (S)-4-amino-5-oxopentanoate = 5-aminolevulinate [RHEA:14265]

Sub-pathway: coproporphyrinogen-III from 5-aminolevulinate
Step 1 of 4: porphobilinogen synthase (EC 4.2.1.24). Genes: Desti_0802 (I4C1T5), Desti_2957 (I4C7T5)
  2 5-aminolevulinate = porphobilinogen + 2 H2O + H(+) [RHEA:24064]
Step 2 of 4: hydroxymethylbilane synthase (EC 2.5.1.61). Genes: hemC (Desti_2597, I4C6T6)
  4 porphobilinogen + H2O = hydroxymethylbilane + 4 NH4(+) [RHEA:13185]

Pathway: protoporphyrin-IX biosynthesis (porphyrin-containing compound metabolism) in Desulfomonile tiedjei DSM 6799.
